L1CAM interactions

Organism: Mus musculus
Source: Reactome R-MMU-373760

Inferred computationally, by protein orthology, from the curated human pathway; names of forms and residue numbers follow that pathway's proteins.

References, PMID: 18760361, 14709786, 19356150, 17189949, 9211984

Part of: Axon guidance
Child pathways:
- Interaction between L1 and Ankyrins
- Neurofascin interactions
- Signal transduction by L1
- Recycling pathway of L1

Steps (the source gives no order):

Step 1. L1 binds RanBPM
Reaction: L1CAM [plasma membrane] + RANBP9 [cytosol] => L1:RanBPM [plasma membrane]
Where:
  L1:RanBPM = complex of L1CAM, RANBP9
References, PMID: 16000162

Step 2. LYPLA2 hydrolyses PALM-C3,4-GAP43
Reaction: 2 H2O [cytosol] + PALM-C3,4-GAP43 [plasma membrane] => GAP43 [plasma membrane] + 2 PALM [cytosol]
Catalysed by: LYPLA2 [cytosol], palmitoyl-(protein) hydrolase activity (EC 3.1.2.22)
Where:
  PALM-C3,4-GAP43: with S-palmitoyl-L-cysteine at 3, S-palmitoyl-L-cysteine at 4
  PALM = hexadecanoate
References, PMID: 14978216, 21152083

Members (sub-pathways included) (52): Ank1, Ap2a1, Ap2a2, Ap2b1, Ap2m1, Ap2s1, Clta, Cltc, Csnk2a1, Csnk2a2, Csnk2b, Dnm1, Dnm2, Dnm3, Dpysl2, Egfr, Ezr, Fgfr1, Gap43, Itga2b, Itga5, Itga9, Itgav, Itgb1, Itgb3, Kif4, L1cam, Lypla2, Map2k1, Map2k2, Mapk1, Mapk3, Msn, Ncam1, Nfasc, Nrp1, Numb, Pak1, Rac1, Ranbp9, Rdx, Sdcbp, Sh3gl2, Spta1, Sptan1, Sptb, Sptbn1, Sptbn2, Sptbn4, Sptbn5, Src, Vav2